# Exopolysaccharide biosynthesis - Rubinisphaera brasiliensis
KEGG pathway pbs00543
Organism: Rubinisphaera brasiliensis (Prokaryotes > Bacteria > Planctomycetota > Rubinisphaera)
Projected from a reference pathway through KEGG orthologs, so not all of it need apply to this organism.
Class: Metabolism > Glycan biosynthesis and metabolism

Genes
- Plabr_4194: transferase hexapeptide repeat containing protein [K03818; EC 2.3.1.-]
- Plabr_4202: Glycosyl transferase, family 4, conserved region-containing protein [K02851; EC 2.7.8.33, 2.7.8.35]
- Plabr_3396: Glycosyl transferase, family 4, conserved region-containing protein [K02851; EC 2.7.8.33, 2.7.8.35]
- Plabr_3025: membrane bound O-acyl transferase MBOAT family protein [K19294]
- Plabr_0902: membrane bound O-acyl transferase MBOAT family protein [K19294]
- Plabr_4244: glycosyl transferase family 2 [K11936; EC 2.4.1.-]
- Plabr_1290: serine O-acetyltransferase [K00640; EC 2.3.1.30]
- Plabr_4177: glycosyl transferase group 1 [K13658; EC 2.4.1.251]
- Plabr_0253: hypothetical protein [K13665]
